# Taurine Metabolism (SMP0381278)

Organism: Bacteroides oleiciplenus YIT 12058
Category: Metabolite Pathway / Metabolic
Propagated by homology from SMP0000797

## Summary
Taurine enters into the cytoplasm through a taurine ATP-binding cassette (ABC) transporters. Once inside, the enzyme taurine dioxygenase encourages the interaction between taurine, oxoglutaric acid and oxygen resulting in the release of succinic acid, sulfite, aminoacetaldehyde, and carbon dioxide.

## Proteins
Spermidine/putrescine import ATP-binding protein PotA

## Genes in the diagram
HMPREF9447_01545, HMPREF9447_02112, HMPREF9447_04746, potA

## Compounds and other labels in the diagram
Adenosine diphosphate; Adenosine triphosphate; Aminoacetaldehyde; Carbon dioxide; Hydrogen Ion; Oxoglutaric acid; Oxygen; Phosphate; Protein; Succinic acid; Sulfite; Taurine; Water